Organism: Tolypothrix tenuis PCC 7101. Proteins placed by automatic annotation (unreviewed entries).

Other members. Genes: NIES37_28800 (A0A1Z4MZK2), NIES37_44380 (A0A1Z4N412)

Pathway: trehalose biosynthesis (glycan biosynthesis) in Tolypothrix tenuis PCC 7101.
